ABC transporters - Haploplasma axanthum
KEGG pathway aaxa02010
Organism: Haploplasma axanthum (Prokaryotes > Bacteria > Mycoplasmatota > Haploplasma)
Genes are placed on KEGG's reference pathway by orthology. The organism may not use every step.
Class: Environmental Information Processing > Membrane transport

Interactions and regulation (reference wiring, genes placed by orthology)
  Key: -> activation, -| inhibition, => induced expression, =| repressed expression, --- binding, -+- dissociation, ..> indirect effect, -/- lost interaction, ... state change.
  Orthophosphate is linked to the complex of pstB_5 + pstA + pstC + sphX (relation type not given)
  Sodium cation is linked to the complex of bcrA_4 + NCTC10138_01152 [natB] (relation type not given)
  Spermidine/Putrescine is linked to the complex of potA_2/potA_1 + potB_3/potB_1 + potB_2/potB_4 + potF/potD (relation type not given)
  Lipoprotein is linked to lolD_8 (relation type not given)
  L-Arginine/L-Lysine/L-Histidine is linked to the complex of artP_3 + glnP + artM_3 (relation type not given)
  Maltose/Maltodextrin is linked to malK_2/malK_1 (relation type not given)
  Galactose oligosaccharide/Cyclomaltodextrin/Maltodextrin is linked to the complex of malK_2/malK_1 + malG + malF + cycB (relation type not given)
  L-Lysine is linked to the complex of pstB_1 + artQ + artP_1 (relation type not given)
  Melibiose/Raffinose/Isomaltotriose is linked to the complex of malK_2/malK_1 + ycjP_3 + ugpA_2 + NCTC10138_00184 [msmE] (relation type not given)
  Mannitol/D-Sorbitol is linked to malK_2/malK_1 (relation type not given)
  D-Methionine is linked to the complex of metN_1/metN2 + metP/metI + metQ_1/metQ_2 (relation type not given)
  Sucrose/Maltose/alpha,alpha-Trehalose is linked to malK_2/malK_1 (relation type not given)
  Aldotetraouronic acid is linked to the complex of ycjP_10/ycjP_13 + ycjO_5/ycjO_8 + NCTC10138_01508 [lplA]/NCTC10138_01687 [lplA] (relation type not given)
  Oligopeptide is linked to the complex of pstB_4 + pstB_3 + oppC + dppB_oppBb_1_2 + oppA (relation type not given)
  Cellobiose is linked to the complex of malK_2/malK_1 + ycjP_9 + ugpA_5 + NCTC10138_01498 [cebE] (relation type not given)
  alpha-1,5-L-Arabinobiose/alpha-1,5-L-Arabinotriose/alpha-1,5-L-Arabinotetraose is linked to malK_2/malK_1 (relation type not given)
  Chitobiose is linked to malK_2/malK_1 (relation type not given)
  D-Glucose/D-Mannose is linked to malK_2/malK_1 (relation type not given)
  Adenosine/Inosine/Uridine is linked to the complex of tmpC + NCTC10138_00116 [nupC] + xylG_1 + NCTC10138_00117 [nupB] (relation type not given)
  Zinc cation is linked to the complex of znuC + znuB + adcA (relation type not given)
  Zinc cation/Manganese/Fe2+ is linked to the complex of NCTC10138_00112 [troB] + mntB_2 + mntB_1 + troA (relation type not given)
  Methyl beta-D-galactoside is linked to the complex of xylG_2 + mglC + mglB_1/mglB_2 (relation type not given)
  Biotin is linked to the complex of ecfT + cbiO_1 + ecfA2 (relation type not given)

Genes
  potF (NCTC10138_00985): Putrescine-binding periplasmic protein precursor [K11069]
  potD (NCTC10138_01028): Spermidine/putrescine-binding periplasmic protein precursor [K11069]
  potB_2 (NCTC10138_00984): polyamine (spermidine/putrescine) ABC transporter permease [K11070]
  potB_4 (NCTC10138_01027): polyamine (spermidine/putrescine) ABC transporter permease [K11070]
  potB_3 (NCTC10138_01026): polyamine (spermidine/putrescine) ABC transporter permease [K11071]
  potB_1 (NCTC10138_00981): polyamine (spermidine/putrescine) ABC transporter permease [K11071]
  potA_2 (NCTC10138_01025): multiple sugar ABC transporter ATP-binding protein [K11072; EC 7.6.2.11]
  potA_1 (NCTC10138_00980): multiple sugar ABC transporter ATP-binding protein [K11072; EC 7.6.2.11]
  malK_2 (NCTC10138_01528): maltodextrin ABC transporter ATP-binding protein [K10112; EC 7.5.2.-]
  malK_1 (NCTC10138_00404): multiple sugar ABC transporter ATP-binding protein [K10112; EC 7.5.2.-]
  cycB (NCTC10138_01521): Cyclodextrin-binding protein precursor [K15770]
  malF (NCTC10138_01520): Maltose transport system permease protein malF [K15771]
  malG (NCTC10138_01519): Maltose transport system permease protein malG [K15772]
  NCTC10138_00184: Maltose-binding periplasmic proteins/domains [K10117]
  ugpA_2 (NCTC10138_00183): sn-glycerol-3-phosphate transport system permease protein ugpA [K10118]
  ycjP_3 (NCTC10138_00182): Inner membrane ABC transporter permease protein ycjP [K10119]
  NCTC10138_01508: Maltose-binding periplasmic proteins/domains [K17318]
  NCTC10138_01687: Uncharacterised protein [K17318]
  ycjO_5 (NCTC10138_01510): Inner membrane ABC transporter permease protein ycjO [K17319]
  ycjO_8 (NCTC10138_01689): Inner membrane ABC transporter permease protein ycjO [K17319]
  ycjP_10 (NCTC10138_01509): Inner membrane ABC transporter permease protein ycjP [K17320]
  ycjP_13 (NCTC10138_01688): Inner membrane ABC transporter permease protein ycjP [K17320]
  NCTC10138_01498: Uncharacterised protein [K10240]
  ugpA_5 (NCTC10138_01497): sn-glycerol-3-phosphate transport system permease protein ugpA [K10241]
  ycjP_9 (NCTC10138_01496): Inner membrane ABC transporter permease protein ycjP [K10242]
  tmpC (NCTC10138_00119): Purine nucleoside receptor A [K07335]
  NCTC10138_00117: L-arabinose transporter permease protein [K23535]
  NCTC10138_00116: ABC-type uncharacterized transport system, permease component [K23536]
  xylG_1 (NCTC10138_00118): ribose/galactose ABC transporter ATP-binding protein [K23537]
  mglB_1 (NCTC10138_00209): D-galactose/D-glucose-binding protein [K10540]
  mglB_2 (NCTC10138_00210): D-galactose/D-glucose-binding protein [K10540]
  mglC (NCTC10138_00207): Ribose ABC transporter [K10541]
  xylG_2 (NCTC10138_00208): xylose ABC transporter ATB-binding protein [K10542; EC 7.5.2.11]
  sphX (NCTC10138_01707): phosphate binding protein [K02040]
  pstC (NCTC10138_01706): Phosphate transport system permease protein pstC [K02037]
  pstA (NCTC10138_01705): Phosphate transport system permease protein pstA [K02038]
  pstB_5 (NCTC10138_01704): phosphate ABC transporter ATP-binding protein [K02036; EC 7.3.2.1]
  artP_3 (NCTC10138_00823): Arginine-binding extracellular protein ArtP precursor [K23059]
  glnP (NCTC10138_00824): Glutamine transport system permease protein glnP [K17077]
  artM_3 (NCTC10138_00825): ABC transporter ATP-binding protein [K23060; EC 7.4.2.1]
  artP_1 (NCTC10138_00400): Arginine-binding extracellular protein ArtP precursor [K17073]
  artQ (NCTC10138_00399): Arginine transport system permease protein ArtQ [K17074]
  pstB_1 (NCTC10138_00398): phosphate ABC transporter ATP-binding protein [K17076]
  metQ_1 (NCTC10138_00640): Methionine-binding lipoprotein metQ precursor [K02073]
  metQ_2 (NCTC10138_01126): D-methionine-binding lipoprotein metQ precursor [K02073]
  metP (NCTC10138_00639): Methionine import system permease protein MetP [K02072]
  metI (NCTC10138_01127): D-methionine transport system permease protein metI [K02072]
  metN_1 (NCTC10138_00638): ABC transporter ATP-binding protein [K02071]
  metN2 (NCTC10138_01128): ABC transporter ATP-binding protein [K02071]
  oppA (NCTC10138_00692): Periplasmic oligopeptide-binding protein precursor [K15580]
  dppB_oppBb_1_2 (NCTC10138_00693): dipeptide/oligopeptide/nickel ABC transporter permease DppB/OppB [K15581]
  oppC (NCTC10138_00694): Oligopeptide transport system permease protein oppC [K15582]
  pstB_3 (NCTC10138_00695): phosphate ABC transporter ATP-binding protein [K15583]
  pstB_4 (NCTC10138_00696): phosphate ABC transporter ATP-binding protein [K10823]
  adcA (NCTC10138_00872): Probable zinc transport system zinc-binding lipoprotein AdcA precursor [K09815]
  znuB (NCTC10138_00870): High-affinity zinc uptake system membrane protein znuB [K09816]
  znuC (NCTC10138_00871): ABC transporter ATP binding protein [K09817; EC 7.2.2.20]
  troA (NCTC10138_00110): Tromp-1 [K11707]
  mntB_1 (NCTC10138_00113): Manganese transport system membrane protein mntB [K11708]
  mntB_2 (NCTC10138_00114): Manganese transport system membrane protein mntB [K11709]
  NCTC10138_00112: ABC transporter ATP-binding protein [K11710; EC 7.2.2.5]
  ecfT (NCTC10138_00512): Energy-coupling factor transporter transmembrane protein EcfT [K16785]
  cbiO_1 (NCTC10138_00510): cobalt transporter ATP-binding subunit [K16786; EC 7.-.-.-]
  ecfA2 (NCTC10138_00511): ABC transporter ATP-binding protein [K16787; EC 7.-.-.-]
  NCTC10138_00289: ABC transporter [K11051]
  NCTC10138_00800: ABC transporter [K11051]
  cbiO1_1 (NCTC10138_00290): cobalt ABC transporter ATPase component [K11050]
  bcrA_2 (NCTC10138_00799): ABC transporter ATP-binding protein [K11050]
  NCTC10138_01152: ABC-type transport system involved in multi-copper enzyme maturation, permease component [K09696]
  bcrA_4 (NCTC10138_01153): ABC transporter ATP-binding protein [K09697; EC 7.2.2.4]
  lolD_8 (NCTC10138_00910): ABC transporter, ATP-binding protein [K09810; EC 7.6.2.-]
  NCTC10138_00747: ABC-2 family transporter protein [K16919]
  metN_2 (NCTC10138_00746): ABC transporter ATP-binding protein [K16921]
  mldB1_15 (NCTC10138_01418): ABC-type multidrug/protein/lipid transport system ATPase component [K18889]
  mldB1_21 (NCTC10138_01710): ABC-type multidrug/protein/lipid transport system ATPase component [K18889]
  mldB1_14 (NCTC10138_01417): ABC-type multidrug/protein/lipid transport system ATPase component [K18890]
  mldB1_20 (NCTC10138_01709): ABC-type multidrug/protein/lipid transport system ATPase component [K18890]
  mldB1_9 (NCTC10138_00551): ABC-type multidrug/protein/lipid transport system ATPase component [K18887]
  mldB1_13 (NCTC10138_01413): ABC-type multidrug/protein/lipid transport system ATPase component [K18887]
  mldB1_7 (NCTC10138_00360): ABC-type multidrug/protein/lipid transport system ATPase component [K18887]
  mldB1_11 (NCTC10138_01375): ABC-type multidrug/protein/lipid transport system ATPase component [K18887]
  mldB1_2 (NCTC10138_00036): ABC-type multidrug/protein/lipid transport system ATPase component [K18887]
  mldB1_6 (NCTC10138_00359): ABC-type multidrug/protein/lipid transport system ATPase component [K18888]
  mldB1_8 (NCTC10138_00550): ABC-type multidrug/protein/lipid transport system ATPase component [K18888]
  mldB1_12 (NCTC10138_01412): ABC-type multidrug/protein/lipid transport system ATPase component [K18888]
  mldB1_10 (NCTC10138_01374): ABC-type multidrug/protein/lipid transport system ATPase component [K18888]
  mldB1_1 (NCTC10138_00035): ABC-type multidrug/protein/lipid transport system ATPase component [K18888]
